FAD biosynthesis in Rhodobacter ferrooxidans

Class: Cofactor biosynthesis. Proteins placed by automatic annotation (unreviewed entries).

Sub-pathway: FAD from FMN
Step 1 of 1: FAD synthase (EC 2.7.7.2); riboflavin kinase (EC 2.7.1.26). Genes: Rsw2DRAFT_2455 (C8S327)
  FMN + ATP + H(+) = FAD + diphosphate [RHEA:17237]
  riboflavin + ATP = FMN + ADP + H(+) [RHEA:14357]
